LOC_Os06g09390 targets (part 3 of 9)
Oryza sativa Japonica Group, PlantRegMap

Genes with the motif in their promoter, continued:
LOC_Os04g11790, LOC_Os12g02940, LOC_Os10g05510, LOC_Os07g33954, LOC_Os06g01920, LOC_Os07g06890, LOC_Os05g30710, LOC_Os08g21990, LOC_Os02g15280, LOC_Os07g43010, LOC_Os09g27210, LOC_Os01g73850, LOC_Os01g46210, LOC_Os01g02860, LOC_Os03g57000, LOC_Os08g09320, LOC_Os10g40490, LOC_Os02g48122, LOC_Os06g45970, LOC_Os09g15660, LOC_Os02g51540, LOC_Os05g29080, LOC_Os01g15780, LOC_Os03g30880, LOC_Os04g39250,
LOC_Os11g11680, LOC_Os01g14310, LOC_Os10g08500, LOC_Os08g05790, LOC_Os09g03050, LOC_Os07g26740, LOC_Os12g37519, LOC_Os11g14610, LOC_Os10g15120, LOC_Os02g35260, LOC_Os02g29290, LOC_Os07g27630, LOC_Os12g21500, LOC_Os03g48850, LOC_Os07g04380, LOC_Os01g05220, LOC_Os11g10200, LOC_Os05g51920, LOC_Os05g32690, LOC_Os05g35350, LOC_Os12g09600, LOC_Os02g27910, ChrUn.fgenesh.gene.81, LOC_Os05g18540, LOC_Os11g40200,
LOC_Os04g41490, LOC_Os09g32140, LOC_Os09g33870, LOC_Os01g42110, LOC_Os05g18280, LOC_Os10g23320, LOC_Os01g59240, LOC_Os05g42010, LOC_Os05g19710, LOC_Os09g31200, LOC_Os06g48760, LOC_Os08g32400, LOC_Os05g02460, LOC_Os12g26090, LOC_Os10g06810, LOC_Os10g34170, LOC_Os09g38750, LOC_Os01g25110, LOC_Os01g20920, LOC_Os05g32420, LOC_Os01g47910, LOC_Os08g26280, LOC_Os06g42210, LOC_Os09g35960, LOC_Os09g27410,
LOC_Os03g15760, LOC_Os02g32310, LOC_Os01g22090, LOC_Os05g04650, LOC_Os01g40680, WRKY51, LOC_Os06g04195, LOC_Os08g14650, LOC_Os11g05440, LOC_Os08g37360, LOC_Os03g51170, LOC_Os05g31610, LOC_Os09g35770, LOC_Os12g42210, LOC_Os08g35870, LOC_Os01g20000, LOC_Os05g24170, LOC_Os02g25040, LOC_Os04g34640, LOC_Os02g08080, LOC_Os03g44300, LOC_Os07g08180, LOC_Os04g18510, LOC_Os02g13810, LOC_Os08g16170,
LOC_Os06g15980, LOC_Os01g26039, LOC_Os06g45370, LOC_Os12g30190, LOC_Os06g10240, LOC_Os06g42310, LOC_Os12g07110, LOC_Os04g32760, LOC_Os09g29610, LOC_Os12g03510, ChrSy.fgenesh.gene.66, LOC_Os10g01006, LOC_Os08g02570, LOC_Os04g35670, LOC_Os12g40774, LOC_Os03g52020, LOC_Os01g34060, LOC_Os07g40520, LOC_Os10g04020, LOC_Os02g10940, LOC_Os09g01610, LOC_Os09g36930, LOC_Os08g29160, LOC_Os08g17540, LOC_Os03g57740,
LOC_Os02g31074, LOC_Os11g34450, LOC_Os02g57854, LOC_Os01g73680, LOC_Os12g40850, LOC_Os04g37520, LOC_Os06g10980, LOC_Os02g49280, LOC_Os11g33100, LOC_Os03g05806, LOC_Os09g32944, LOC_Os03g28180, LOC_Os03g31544, LOC_Os06g09570, LOC_Os07g15670, LOC_Os01g67420, LOC_Os09g23520, LOC_Os06g26170, LOC_Os05g15110, LOC_Os05g40230, LOC_Os07g24100, LOC_Os05g26220, LOC_Os02g22500, LOC_Os11g32790, LOC_Os06g45910,
LOC_Os06g35950, LOC_Os03g06340, LOC_Os11g09640, LOC_Os01g37610, LOC_Os03g22760, LOC_Os07g46800, LOC_Os09g30030, LOC_Os05g32840, LOC_Os12g25968, LOC_Os01g11660, LOC_Os06g35790, LOC_Os01g59200, LOC_Os01g39220, LOC_Os07g22260, LOC_Os01g40640, LOC_Os01g24530, LOC_Os06g43580, LOC_Os03g60880, LOC_Os06g14300, LOC_Os03g11440, LOC_Os01g46580, LOC_Os05g13950, LOC_Os02g27920, LOC_Os11g30930, LOC_Os09g37320,
LOC_Os12g01540, LOC_Os03g42920, LOC_Os06g15700, LOC_Os01g09880, LOC_Os01g53294, LOC_Os06g11110, LOC_Os05g41080, LOC_Os02g13900, LOC_Os01g38040, LOC_Os11g02940, LOC_Os08g42580, LOC_Os02g34590, LOC_Os06g43820, LOC_Os05g09160, LOC_Os03g49240, LOC_Os01g56150, LOC_Os02g08110, LOC_Os04g34820, LOC_Os07g30930, LOC_Os04g40970, LOC_Os07g28840, LOC_Os01g24260, LOC_Os04g49840, LOC_Os10g35040, LOC_Os06g42780,
LOC_Os01g13170, LOC_Os08g04280, LOC_Os11g47950, LOC_Os04g09550, LOC_Os03g13370, LOC_Os06g28160, LOC_Os04g07460, LOC_Os07g37045, LOC_Os12g17890, LOC_Os02g09530, LOC_Os05g27700, LOC_Os12g13460, LOC_Os02g10540, LOC_Os10g41083, LOC_Os05g16100, LOC_Os04g44690, LOC_Os07g07580, LOC_Os06g27610, LOC_Os04g33760, LOC_Os03g27030, LOC_Os03g46610, LOC_Os04g21470, LOC_Os01g38440, LOC_Os12g35040, LOC_Os12g43220,
LOC_Os05g03550, LOC_Os05g32474, LOC_Os04g46800, LOC_Os07g38010, LOC_Os12g39670, LOC_Os12g39840, LOC_Os05g48410, LOC_Os05g36080, LOC_Os08g27824, LOC_Os02g30430, LOC_Os02g49610, LOC_Os03g27380, LOC_Os07g47580, LOC_Os03g20200, LOC_Os02g05210, LOC_Os02g29600, LOC_Os09g09290, LOC_Os06g43910, LOC_Os06g29010, LOC_Os08g07640, LOC_Os08g35140, LOC_Os01g57530, LOC_Os11g41260, LOC_Os06g13110, LOC_Os05g25530,
LOC_Os02g48260, LOC_Os11g34960, LOC_Os05g16315, LOC_Os11g05850, LOC_Os11g09375, LOC_Os01g09290, LOC_Os12g06790, LOC_Os11g40420, LOC_Os07g29240, LOC_Os05g31730, LOC_Os06g50010, LOC_Os07g02180, LOC_Os05g41480, LOC_Os02g22080, LOC_Os05g11970, LOC_Os09g38500, LOC_Os06g30650, LOC_Os09g14690, LOC_Os01g10240, LOC_Os03g58690, LOC_Os03g59460, LOC_Os01g68200, LOC_Os08g44240, LOC_Os02g06860, LOC_Os02g06570,
LOC_Os07g30469, LOC_Os07g48950, LOC_Os06g39880, LOC_Os05g27940, LOC_Os08g23754, LOC_Os03g14270, LOC_Os01g02480, LOC_Os09g08180, LOC_Os03g61610, LOC_Os08g14020, LOC_Os03g58260, LOC_Os09g33540, LOC_Os10g21430, LOC_Os03g57145, LOC_Os03g60660, LOC_Os11g11590, LOC_Os10g32420, LOC_Os11g37360, LOC_Os04g31690, LOC_Os08g18900, LOC_Os10g26260, LOC_Os12g24650, LOC_Os02g29120, LOC_Os08g43000, LOC_Os09g17530,
LOC_Os07g47300, LOC_Os02g17200, LOC_Os04g39050, LOC_Os09g26060, LOC_Os12g32170, LOC_Os10g05550, LOC_Os01g29710, LOC_Os09g27310, LOC_Os04g48940, LOC_Os01g01950, LOC_Os07g22840, LOC_Os11g36010, LOC_Os01g70120, LOC_Os09g28860, LOC_Os10g10650, LOC_Os06g42460, LOC_Os02g10280, LOC_Os06g02710, LOC_Os09g01660, LOC_Os08g20440, LOC_Os05g36330, LOC_Os07g01600, LOC_Os06g50620, LOC_Os01g16360, LOC_Os04g48330,
LOC_Os03g47804, LOC_Os07g25580, LOC_Os04g57860, LOC_Os05g16750, LOC_Os06g03920, LOC_Os06g31380, LOC_Os04g31240, LOC_Os09g20770, LOC_Os12g31490, LOC_Os04g32220, LOC_Os01g05560, LOC_Os07g38750, LOC_Os04g28180, LOC_Os03g05100, LOC_Os01g59310, LOC_Os11g09720, LOC_Os05g10940, LOC_Os07g46150, LOC_Os03g44530, LOC_Os11g01240, LOC_Os04g56220, LOC_Os08g37920, LOC_Os11g45110, LOC_Os04g05120, LOC_Os11g04050,
LOC_Os11g42840, LOC_Os02g46700, LOC_Os08g37104, LOC_Os09g09210, LOC_Os01g07910, LOC_Os10g05329, LOC_Os03g46850, LOC_Os12g40790, LOC_Os04g28310, LOC_Os10g33600, LOC_Os10g41829, LOC_Os06g37530, LOC_Os02g02990, LOC_Os01g55220, LOC_Os04g10600, LOC_Os02g30410, LOC_Os02g01720, LOC_Os05g34800, LOC_Os10g42860, LOC_Os01g23370, LOC_Os03g07090, LOC_Os12g13174, LOC_Os01g18720, LOC_Os02g28760, LOC_Os06g44150,
LOC_Os01g58770, LOC_Os01g48930, LOC_Os01g16650, LOC_Os11g25020, LOC_Os03g26060, LOC_Os01g33360, LOC_Os02g09290, LOC_Os06g23180, LOC_Os06g33340, LOC_Os10g02400, LOC_Os06g14030, LOC_Os05g03800, LOC_Os03g08284, LOC_Os02g27080, LOC_Os11g34750, LOC_Os07g46730, LOC_Os04g16580, LOC_Os03g46650, LOC_Os11g04790, LOC_Os02g32390, LOC_Os03g07930, LOC_Os08g35550, LOC_Os06g34420, LOC_Os07g36860, LOC_Os03g11270,
LOC_Os06g17500, LOC_Os05g28170, LOC_Os01g36110, LOC_Os10g24600, LOC_Os03g61360, LOC_Os06g14090, LOC_Os06g23330, LOC_Os12g38550, LOC_Os11g43540, LOC_Os04g33885, LOC_Os06g21330, LOC_Os04g14140, LOC_Os11g28250, LOC_Os04g44080, LOC_Os07g05670, LOC_Os02g33800, LOC_Os10g29040, LOC_Os09g01620, LOC_Os10g27120, LOC_Os01g62210, LOC_Os06g44700, LOC_Os02g21460, LOC_Os08g22540, LOC_Os10g29950, LOC_Os07g27390,
LOC_Os09g18400, LOC_Os06g33350, LOC_Os11g27120, LOC_Os03g11240, LOC_Os08g31210, LOC_Os05g41910, LOC_Os11g09220, LOC_Os04g55310, LOC_Os02g02275, LOC_Os06g36930, LOC_Os09g17080, LOC_Os01g09830, LOC_Os01g57590, LOC_Os12g39890, LOC_Os05g06470, LOC_Os10g37420, LOC_Os06g43830, LOC_Os02g17180, LOC_Os05g07790, LOC_Os06g40110, LOC_Os04g28990, LOC_Os10g16490, LOC_Os05g23460, LOC_Os08g03780, LOC_Os01g59050,
LOC_Os04g18430, LOC_Os09g34000, LOC_Os01g56720, LOC_Os09g35970, LOC_Os10g17100, LOC_Os12g09120, LOC_Os10g26550, LOC_Os02g33610, LOC_Os02g35315, LOC_Os07g17070, LOC_Os08g37240, LOC_Os08g09970, LOC_Os12g13150, LOC_Os09g16380, LOC_Os02g32250, LOC_Os02g35250, LOC_Os03g53890, LOC_Os03g35710, LOC_Os10g39084, LOC_Os01g72890, LOC_Os08g17950, LOC_Os01g71990, LOC_Os12g27335, LOC_Os02g58460, LOC_Os01g49080,
LOC_Os07g06440, LOC_Os06g22390, LOC_Os01g34200, LOC_Os05g30530, LOC_Os01g08610, LOC_Os03g05210, LOC_Os01g08760, LOC_Os01g62730, LOC_Os01g12390, LOC_Os04g51850, LOC_Os04g10230, LOC_Os09g36080, LOC_Os02g58250, LOC_Os05g48820, LOC_Os01g14750, LOC_Os01g14790, LOC_Os04g58040, LOC_Os04g10214, LOC_Os02g48390, LOC_Os07g04750, LOC_Os04g21650, LOC_Os12g24270, LOC_Os09g10950, LOC_Os10g11750, LOC_Os02g31150,
LOC_Os10g08740, LOC_Os08g32310, LOC_Os08g29180, LOC_Os10g21380, LOC_Os06g10900, LOC_Os09g27540, LOC_Os10g34790, LOC_Os08g32850, LOC_Os04g02840, LOC_Os02g18390, LOC_Os04g46260, LOC_Os06g35470, LOC_Os03g24320, LOC_Os07g22870, LOC_Os05g14300, LOC_Os08g41300, LOC_Os03g58920, LOC_Os02g31990, LOC_Os08g21920, LOC_Os10g06650, LOC_Os07g36670, LOC_Os12g15790, LOC_Os06g48700, LOC_Os04g29350, LOC_Os07g36740,
LOC_Os02g38499, LOC_Os04g31190, LOC_Os02g16480, LOC_Os06g30760, LOC_Os07g45194, LOC_Os01g08640, LOC_Os02g58800, LOC_Os04g04000, LOC_Os09g12620, LOC_Os08g31450, LOC_Os01g62500, LOC_Os07g34290, LOC_Os11g07350, LOC_Os09g08760, LOC_Os11g34480, LOC_Os01g34600, LOC_Os01g29130, LOC_Os06g09400, LOC_Os04g18570, LOC_Os01g35184, LOC_Os05g50450, LOC_Os07g03690, LOC_Os02g13270, LOC_Os11g36740, LOC_Os06g35990,
LOC_Os01g16230, LOC_Os09g13230, LOC_Os07g44100, LOC_Os10g35480, LOC_Os07g47520, LOC_Os09g03480, LOC_Os12g09610, LOC_Os05g13560, LOC_Os01g70540, LOC_Os07g43030, LOC_Os12g01090, LOC_Os04g53030, LOC_Os11g35600, LOC_Os04g37740, LOC_Os07g26850, LOC_Os08g04920, LOC_Os08g41860, LOC_Os11g34860, LOC_Os12g18550, LOC_Os12g17730, LOC_Os03g60260, LOC_Os02g57980, LOC_Os05g47640, LOC_Os07g09970, LOC_Os02g15570,
LOC_Os12g41990, LOC_Os08g07300, LOC_Os04g23660, LOC_Os08g15080, LOC_Os12g08270, LOC_Os06g11500, LOC_Os09g27470, LOC_Os06g43430, LOC_Os01g13820, LOC_Os10g17520, LOC_Os11g16990, LOC_Os10g11384, LOC_Os09g17870, LOC_Os11g12150, LOC_Os06g44640, LOC_Os02g17520, LOC_Os10g21660, LOC_Os07g36810, LOC_Os04g31720, LOC_Os03g22110, LOC_Os07g25560, LOC_Os02g44690, LOC_Os01g31650, LOC_Os01g12700, LOC_Os11g34220,
LOC_Os07g48880, LOC_Os02g01760, LOC_Os01g64740, LOC_Os11g40390, LOC_Os03g58130, LOC_Os09g13600, LOC_Os03g52930, LOC_Os12g07860, LOC_Os04g48690, LOC_Os03g25480, LOC_Os06g05910, LOC_Os11g35762, LOC_Os01g19190, LOC_Os04g47200, LOC_Os02g30370, LOC_Os11g31780, LOC_Os03g41154, LOC_Os03g08180, LOC_Os03g10820, LOC_Os07g01930, LOC_Os01g23130, LOC_Os02g05600, LOC_Os03g07000, LOC_Os10g33820, LOC_Os08g01930,
LOC_Os05g51640, LOC_Os02g49830, LOC_Os02g09670, LOC_Os07g24730, LOC_Os07g35690, LOC_Os10g38930, LOC_Os12g36130, LOC_Os11g33190, LOC_Os02g23829, LOC_Os12g05810, LOC_Os07g36220, LOC_Os06g04780, LOC_Os03g14100, LOC_Os02g18490, LOC_Os08g16730, LOC_Os11g05562, LOC_Os05g44800, LOC_Os10g30070, LOC_Os07g05680, LOC_Os01g72049, LOC_Os02g19720, LOC_Os02g43310, LOC_Os03g19740, LOC_Os09g01420, LOC_Os03g01610,
LOC_Os11g44980, LOC_Os05g48120, LOC_Os12g26875, LOC_Os04g24294, LOC_Os05g19840, LOC_Os08g37250, LOC_Os03g32990, LOC_Os05g06290, LOC_Os01g45130, LOC_Os12g37080, LOC_Os06g29490, LOC_Os08g30460, LOC_Os08g33900, LOC_Os04g31804, LOC_Os06g38850, LOC_Os04g24170, LOC_Os05g04310, LOC_Os10g36770, LOC_Os03g63880, LOC_Os01g08960, LOC_Os04g21020, LOC_Os12g37850, LOC_Os01g04090, LOC_Os12g30490, LOC_Os02g46839,
LOC_Os09g30170, LOC_Os02g14860, LOC_Os06g12110, LOC_Os02g04400, LOC_Os01g59340, LOC_Os08g02190, LOC_Os05g02564, LOC_Os01g59520, LOC_Os01g66850, LOC_Os12g41340, LOC_Os10g17120, LOC_Os05g13930, LOC_Os02g57940, LOC_Os01g45390, LOC_Os06g44100, LOC_Os05g32850, LOC_Os02g24920, LOC_Os01g36610, LOC_Os10g10890, LOC_Os10g40240, LOC_Os04g56654, LOC_Os09g37570, LOC_Os12g29610, LOC_Os03g35390, LOC_Os09g11800,
LOC_Os10g29680, LOC_Os02g12960, LOC_Os07g43800, LOC_Os07g36320, LOC_Os07g41840, LOC_Os03g13630, LOC_Os10g41190, LOC_Os02g38690, LOC_Os09g32290, LOC_Os11g40790, LOC_Os05g08840, LOC_Os02g38730, LOC_Os04g11860, LOC_Os12g17804, LOC_Os01g64060, LOC_Os12g11170, LOC_Os08g07830, LOC_Os07g27960, LOC_Os03g19500, LOC_Os11g45800, LOC_Os03g38670, LOC_Os04g57730, LOC_Os03g24180, LOC_Os03g06960, LOC_Os03g18320,
LOC_Os05g45270, LOC_Os06g22400, LOC_Os03g13960, LOC_Os02g30450, LOC_Os02g15830, LOC_Os08g33090, LOC_Os02g56930, LOC_Os06g44550, LOC_Os04g37960, LOC_Os03g37920, LOC_Os02g35170, LOC_Os06g48430, LOC_Os06g40140, LOC_Os03g23030, LOC_Os09g11410, LOC_Os01g36120, LOC_Os07g42150, LOC_Os10g03310, LOC_Os12g34796, LOC_Os08g13730, LOC_Os04g04590, LOC_Os10g26650, LOC_Os11g32369, LOC_Os03g57190, LOC_Os05g01590,
LOC_Os09g10120, LOC_Os08g11410, LOC_Os02g07040, LOC_Os02g34820, LOC_Os07g41630, LOC_Os09g16140, LOC_Os12g08530, LOC_Os12g33060, LOC_Os11g11240, LOC_Os02g15885, LOC_Os07g11030, LOC_Os05g35430, LOC_Os07g05930, LOC_Os03g04140, LOC_Os12g35010, LOC_Os02g29890, LOC_Os09g04210, LOC_Os07g01410, LOC_Os04g26140, LOC_Os01g71100, LOC_Os08g42020, LOC_Os06g43044, LOC_Os03g39720, LOC_Os02g58010, LOC_Os03g54063,
LOC_Os07g07000, LOC_Os11g12110, LOC_Os10g10929, LOC_Os09g32310, LOC_Os11g28910, LOC_Os08g29340, LOC_Os12g35230, LOC_Os04g43120, LOC_Os02g40490, LOC_Os01g67900, LOC_Os11g06950, LOC_Os06g30790, LOC_Os01g42990, LOC_Os08g44190, LOC_Os12g35160, LOC_Os05g26800, LOC_Os06g05920, LOC_Os03g13190, LOC_Os02g28810, LOC_Os02g54720, LOC_Os03g19580, LOC_Os10g31790, LOC_Os06g47630, LOC_Os03g63540, LOC_Os09g15389,
LOC_Os12g04720, LOC_Os06g25130, LOC_Os01g43260, LOC_Os06g35370, LOC_Os07g05970, LOC_Os05g37940, LOC_Os08g32380, LOC_Os07g04590, LOC_Os05g23030, LOC_Os09g20800, LOC_Os06g10780, LOC_Os04g20690, LOC_Os08g27370, LOC_Os02g08120, LOC_Os06g11720, LOC_Os09g35920, LOC_Os03g03530, LOC_Os11g08590, LOC_Os02g09090, LOC_Os03g25690, LOC_Os04g46870, LOC_Os01g09500, LOC_Os10g26370, LOC_Os07g28060, LOC_Os07g10300,
LOC_Os03g47860, LOC_Os05g07700, LOC_Os06g43680, LOC_Os04g09350, LOC_Os10g01540, LOC_Os02g47930, LOC_Os09g07990, LOC_Os10g16990, LOC_Os01g70650, LOC_Os10g35780, LOC_Os10g40270, LOC_Os01g11740, LOC_Os09g07120, LOC_Os01g67940, LOC_Os10g12720, LOC_Os10g32740, LOC_Os10g06580, LOC_Os01g19080, LOC_Os06g08740, LOC_Os03g06710, LOC_Os12g29240, LOC_Os07g41140, LOC_Os11g08470, LOC_Os06g40809, LOC_Os08g01980,
LOC_Os11g27420, LOC_Os04g04140, LOC_Os02g03440, LOC_Os12g38700, LOC_Os04g25650, LOC_Os03g26784, LOC_Os02g03580, LOC_Os03g17440, LOC_Os01g60569, LOC_Os04g09340, LOC_Os06g32310, LOC_Os03g02280, LOC_Os05g06770, LOC_Os01g63550, LOC_Os12g38310, LOC_Os01g14340, LOC_Os10g10214, LOC_Os02g25560, LOC_Os12g34290, LOC_Os07g11440, LOC_Os11g28400, LOC_Os04g32160, LOC_Os12g32940, LOC_Os02g21685, LOC_Os12g18140,
LOC_Os04g33040, LOC_Os09g39190, LOC_Os04g35030, LOC_Os08g40780, LOC_Os01g70150, LOC_Os05g39360, LOC_Os04g11230, LOC_Os01g64290, LOC_Os09g08410, LOC_Os08g02590, LOC_Os01g14730, LOC_Os04g33080, LOC_Os06g10960, LOC_Os12g13190, LOC_Os07g43910, LOC_Os11g38170, LOC_Os11g45430, LOC_Os07g45290, LOC_Os03g13940, LOC_Os05g08770, LOC_Os12g33670, LOC_Os10g20630, LOC_Os09g20820, LOC_Os10g13410, LOC_Os02g12090,
LOC_Os01g55094, LOC_Os06g46210, LOC_Os04g26890, LOC_Os07g02780, LOC_Os12g08810, LOC_Os01g37950, LOC_Os01g60800, LOC_Os08g07530, LOC_Os01g54960, LOC_Os05g03620, LOC_Os08g40070, LOC_Os02g33750, LOC_Os03g48840, LOC_Os08g30560, LOC_Os06g37430, LOC_Os06g15110, LOC_Os08g02310, LOC_Os04g11956, LOC_Os02g51650, LOC_Os10g01670, LOC_Os11g05230, LOC_Os03g44660, LOC_Os06g08080, LOC_Os12g36740, LOC_Os02g30080,
LOC_Os09g15980, LOC_Os07g32530, LOC_Os12g37250, LOC_Os12g24540, LOC_Os01g46650, LOC_Os12g39340, LOC_Os01g53230, LOC_Os01g48210, LOC_Os07g23430, LOC_Os09g32920, LOC_Os03g15100, LOC_Os07g08230, LOC_Os04g36010, LOC_Os03g25130, LOC_Os11g47640, LOC_Os11g32210, LOC_Os06g03860, LOC_Os02g45630, LOC_Os08g16910, LOC_Os03g47550, LOC_Os03g29244, LOC_Os10g35160, LOC_Os02g33090, LOC_Os12g03990, LOC_Os06g37190,
LOC_Os11g39050, LOC_Os06g49370, LOC_Os08g13770, LOC_Os04g23689, LOC_Os07g47340, LOC_Os06g36160, LOC_Os09g10360, LOC_Os09g32880, LOC_Os11g35100, LOC_Os07g47710, LOC_Os07g14830, LOC_Os08g21380, LOC_Os06g42350, LOC_Os09g15639, LOC_Os10g40824, LOC_Os05g46280, LOC_Os12g07740, LOC_Os10g27370, LOC_Os10g36020, LOC_Os12g06870, LOC_Os02g06910, LOC_Os07g37240, LOC_Os01g36730, LOC_Os10g34350, LOC_Os01g64030,
LOC_Os08g13240, LOC_Os07g26290, LOC_Os09g25050, LOC_Os05g09370, LOC_Os11g13540, LOC_Os05g04020, LOC_Os02g50270, LOC_Os11g12520, LOC_Os03g45800, LOC_Os11g25420, LOC_Os06g06870, LOC_Os03g57540, LOC_Os05g42340, LOC_Os04g08240, LOC_Os02g16420, LOC_Os04g35910, LOC_Os03g50100, LOC_Os04g21610, LOC_Os06g14190, LOC_Os10g23884, LOC_Os01g22190, LOC_Os07g15550, LOC_Os03g56190, LOC_Os01g10610, LOC_Os07g22024,
LOC_Os06g36220, LOC_Os04g16630, LOC_Os04g35860, LOC_Os05g05310, LOC_Os01g13150, LOC_Os01g43570, LOC_Os09g32660, LOC_Os04g10730, LOC_Os07g44260, LOC_Os10g02120, LOC_Os06g41720, LOC_Os07g07890, LOC_Os07g36840, LOC_Os05g51110, LOC_Os10g06670, LOC_Os03g11130, LOC_Os01g40830, LOC_Os04g32930, LOC_Os07g25160, LOC_Os07g37680, LOC_Os03g26380, LOC_Os02g21770, LOC_Os04g31484, LOC_Os09g23700, LOC_Os08g31550,
LOC_Os10g36580, LOC_Os10g17880, LOC_Os01g16530, LOC_Os10g03780, LOC_Os06g38430, LOC_Os08g32570, LOC_Os07g03080, LOC_Os03g49410, LOC_Os09g37050, LOC_Os01g69930, LOC_Os02g09310, LOC_Os04g14340, LOC_Os02g46320, LOC_Os11g13630, LOC_Os06g39650, LOC_Os02g02510, LOC_Os12g12860, LOC_Os05g50900, LOC_Os03g32700, LOC_Os07g33240, LOC_Os10g06700, LOC_Os10g27000, LOC_Os06g13630, LOC_Os03g44500, LOC_Os12g04740,
LOC_Os07g33450, LOC_Os03g28389, LOC_Os09g10250, LOC_Os03g21750, LOC_Os01g68080, LOC_Os09g11580, LOC_Os09g38400, LOC_Os01g04860, MAGO2, LOC_Os12g06120, LOC_Os11g16400, LOC_Os06g46780, LOC_Os02g12570, LOC_Os03g44820, LOC_Os10g29570, LOC_Os12g35260, LOC_Os10g09590, LOC_Os12g13140, LOC_Os10g36390, LOC_Os03g18840, LOC_Os02g04924, LOC_Os02g52790, LOC_Os03g37915, LOC_Os03g27890, LOC_Os12g18374,
LOC_Os02g47040, LOC_Os03g27630, LOC_Os01g51730, LOC_Os11g22690, LOC_Os05g32670, LOC_Os06g12600, LOC_Os02g50670, LOC_Os08g02370, LOC_Os12g41620, LOC_Os08g25230, LOC_Os01g53440, LOC_Os03g12330, LOC_Os10g38314, LOC_Os09g14120, LOC_Os05g35170, LOC_Os10g25260, LOC_Os09g17650, LOC_Os02g01332, LOC_Os01g42420, LOC_Os11g36260, LOC_Os07g20420, LOC_Os05g04850, LOC_Os01g59430, LOC_Os10g25980, LOC_Os06g33250,
LOC_Os12g06650, LOC_Os01g36130, LOC_Os06g46730, LOC_Os01g46710, LOC_Os08g11550, LOC_Os03g03700, LOC_Os12g23960, LOC_Os04g52260, LOC_Os01g66480, LOC_Os01g73332, LOC_Os11g06780, LOC_Os05g01680, LOC_Os10g41470, LOC_Os01g40620, LOC_Os12g37380, LOC_Os01g60000, LOC_Os02g25300, LOC_Os11g08180, LOC_Os07g46700, LOC_Os01g18070, LOC_Os11g03690, LOC_Os03g09290, LOC_Os04g01830, LOC_Os07g45120, LOC_Os07g09860,
LOC_Os02g21580, LOC_Os08g31360, LOC_Os10g17180, LOC_Os06g28260, LOC_Os12g42230, LOC_Os10g07060, LOC_Os10g34890, LOC_Os01g10290, LOC_Os04g45030, LOC_Os10g38850, LOC_Os01g51634, LOC_Os04g35090, LOC_Os07g43140, LOC_Os08g24090, LOC_Os05g29829, LOC_Os01g07610, LOC_Os05g46700, LOC_Os01g09020, LOC_Os06g11120, LOC_Os05g08414, LOC_Os11g19320, LOC_Os06g42770, LOC_Os09g36740, LOC_Os07g32350, LOC_Os02g29720,
LOC_Os05g09650, LOC_Os01g37850, LOC_Os03g48560, LOC_Os03g27350, LOC_Os07g31720, LOC_Os08g08310, LOC_Os02g56530, LOC_Os11g13420, LOC_Os05g35800, LOC_Os06g14520, LOC_Os01g74050, LOC_Os01g55780, LOC_Os01g35960, LOC_Os12g31770, LOC_Os01g16146, LOC_Os12g30000, LOC_Os09g09460, LOC_Os06g40200, LOC_Os08g01130, LOC_Os02g21910, LOC_Os12g28420, LOC_Os12g36260, LOC_Os08g13710, LOC_Os11g28980, LOC_Os02g16600,
LOC_Os09g24640, LOC_Os05g08410, LOC_Os05g13860, LOC_Os12g13620, LOC_Os05g23850, LOC_Os09g30140, LOC_Os04g26200, LOC_Os12g08600, LOC_Os09g12950, LOC_Os07g44390, LOC_Os08g04160, LOC_Os04g02940, LOC_Os11g22760, LOC_Os03g41300, LOC_Os03g30640, LOC_Os02g38420, LOC_Os09g25934, LOC_Os06g43120, LOC_Os03g46750, LOC_Os12g03870, LOC_Os04g41220, LOC_Os11g06220, LOC_Os01g47620, LOC_Os09g32430, LOC_Os02g30330,
LOC_Os01g18744, LOC_Os02g10050, LOC_Os06g42260, LOC_Os06g07580, LOC_Os11g17220, LOC_Os02g44132, LOC_Os12g20230, LOC_Os08g34830, LOC_Os06g50610, LOC_Os11g39360, LOC_Os05g18480, LOC_Os05g49640, LOC_Os01g61400, LOC_Os07g33470, LOC_Os07g33180, LOC_Os07g02470, LOC_Os03g60380, LOC_Os10g03800, LOC_Os05g06650, LOC_Os06g10950, LOC_Os12g29750, LOC_Os05g31100, LOC_Os10g04760, LOC_Os10g07420, LOC_Os07g35230,
LOC_Os01g01670, LOC_Os01g20970, LOC_Os03g13360, LOC_Os05g03280, LOC_Os05g36940, LOC_Os08g29740, LOC_Os05g25950, LOC_Os09g19380, LOC_Os04g29240, LOC_Os06g08840, LOC_Os09g38720, LOC_Os03g46030, LOC_Os04g42220, LOC_Os11g45250, LOC_Os03g11660, LOC_Os10g35190, LOC_Os06g05670, LOC_Os02g45110, LOC_Os09g16940, LOC_Os05g24670, LOC_Os06g02510, LOC_Os10g07280, LOC_Os04g34480, LOC_Os04g43550, LOC_Os01g65330,
LOC_Os02g10360, LOC_Os01g10470, LOC_Os04g23739, LOC_Os05g50180, LOC_Os05g15260, LOC_Os02g07690, LOC_Os03g05490, LOC_Os11g04070, LOC_Os01g23180, LOC_Os02g05770, LOC_Os02g03890, LOC_Os09g23770, LOC_Os09g14240, LOC_Os11g46180, LOC_Os07g02440, LOC_Os01g53860, LOC_Os09g31458, LOC_Os05g38860, LOC_Os07g29420, LOC_Os02g20090, LOC_Os09g29800, LOC_Os08g02080, LOC_Os05g03339, LOC_Os07g18140, LOC_Os04g07610,
LOC_Os02g36860, LOC_Os01g71624, LOC_Os08g18030, LOC_Os07g11170, LOC_Os08g13690, LOC_Os01g54784, LOC_Os01g11480, LOC_Os01g56420, LOC_Os04g39360, ChrUn.fgenesh.gene.13, LOC_Os10g03210, LOC_Os11g24600, LOC_Os01g08880, LOC_Os02g58530, LOC_Os01g55799, LOC_Os06g22170, LOC_Os10g30340, LOC_Os07g02600, LOC_Os01g59265, LOC_Os01g55660, LOC_Os03g07340, LOC_Os05g33514, LOC_Os01g57900, LOC_Os03g47252, LOC_Os01g59680,
LOC_Os03g51510, LOC_Os02g54750, LOC_Os07g29560, LOC_Os08g33120, LOC_Os04g43090, LOC_Os08g26544, LOC_Os06g50970, LOC_Os04g44070, LOC_Os01g19010, LOC_Os09g29750, LOC_Os07g06660, LOC_Os11g16350, LOC_Os10g02780, LOC_Os04g25490, LOC_Os12g38880, LOC_Os12g43680, LOC_Os05g39170, LOC_Os02g57570, LOC_Os12g08900, LOC_Os05g38219, LOC_Os05g15030, LOC_Os06g37070, LOC_Os01g17000, LOC_Os05g05300, LOC_Os06g43720,
LOC_Os12g05220, LOC_Os04g28010, LOC_Os06g50000, LOC_Os04g33770, LOC_Os10g21500, LOC_Os04g27860, LOC_Os01g18560, LOC_Os07g33060, LOC_Os02g30290, LOC_Os03g61130, LOC_Os11g46880, LOC_Os01g73180, LOC_Os08g03500, LOC_Os06g28900, LOC_Os04g35530, LOC_Os12g40780, LOC_Os01g31780, LOC_Os12g35140, LOC_Os06g48190, LOC_Os02g02130, LOC_Os09g34120, LOC_Os08g14550, LOC_Os08g34890, LOC_Os05g06390, LOC_Os04g13680,
LOC_Os10g01580, LOC_Os06g13960, LOC_Os09g15740, LOC_Os06g35450, LOC_Os11g29390, LOC_Os04g56820, LOC_Os10g07602, LOC_Os03g03610, LOC_Os07g30640, LOC_Os12g23240, LOC_Os03g51880, LOC_Os03g60390, LOC_Os10g35940, LOC_Os01g10270, LOC_Os09g27030, LOC_Os01g73230, LOC_Os07g09320, LOC_Os01g38710, LOC_Os11g20530, LOC_Os04g56240, LOC_Os02g07920, LOC_Os11g47760, LOC_Os04g32460, LOC_Os08g18110, LOC_Os05g43970,
LOC_Os06g07180, LOC_Os06g42824, LOC_Os12g29140, LOC_Os12g02050, LOC_Os12g19870, LOC_Os03g10590, LOC_Os06g13220, LOC_Os06g13470, LOC_Os03g63590, LOC_Os05g40130, LOC_Os02g53380, LOC_Os04g14410, LOC_Os07g35500, LOC_Os06g08660, LOC_Os06g30660, LOC_Os11g40350, LOC_Os11g28860, LOC_Os09g12550, LOC_Os04g18030, LOC_Os05g31940, LOC_Os11g19850, LOC_Os09g27430, LOC_Os11g29400, LOC_Os01g06390, LOC_Os01g45970,
LOC_Os12g37870, LOC_Os08g22284, LOC_Os02g17840, LOC_Os05g09050, LOC_Os06g24260, LOC_Os03g59880, LOC_Os11g14220, LOC_Os01g10230, LOC_Os12g25720, LOC_Os01g36790, LOC_Os03g55880, LOC_Os04g41630, LOC_Os12g35180, LOC_Os04g45750, LOC_Os06g42910, LOC_Os02g53290, LOC_Os04g47590, LOC_Os04g38250, LOC_Os09g27250, LOC_Os05g49500, LOC_Os08g07490, LOC_Os09g39260, LOC_Os11g01350, LOC_Os01g26060, LOC_Os03g04820,
LOC_Os12g26270, LOC_Os10g10450, LOC_Os07g05800, LOC_Os06g13670, LOC_Os02g24470, LOC_Os11g26940, LOC_Os11g44540, LOC_Os02g48340, LOC_Os02g02520, LOC_Os03g63660, LOC_Os05g07620, LOC_Os12g01230, LOC_Os05g20090, LOC_Os05g41590, LOC_Os04g20650, LOC_Os01g06970, LOC_Os02g13910, LOC_Os06g14950, LOC_Os01g27510, LOC_Os05g11350, LOC_Os01g13070, LOC_Os06g18720, LOC_Os07g11710, LOC_Os03g57620, LOC_Os06g51400,
LOC_Os07g36890, LOC_Os01g42100, LOC_Os09g18340, LOC_Os01g18410, LOC_Os02g17700, LOC_Os01g16540, LOC_Os10g41770, LOC_Os08g32710, LOC_Os01g58990, LOC_Os11g23242, LOC_Os01g60389, LOC_Os05g38670, LOC_Os01g18000, LOC_Os09g04590, LOC_Os11g37640, LOC_Os05g41530, LOC_Os04g27850, LOC_Os04g42700, LOC_Os01g60170, LOC_Os07g23630, LOC_Os01g40820, LOC_Os05g12580, LOC_Os11g31120, LOC_Os02g47744, LOC_Os02g02770,
LOC_Os05g12360, LOC_Os02g19220, LOC_Os01g42510, LOC_Os11g04660, LOC_Os02g06770, LOC_Os01g15290, LOC_Os11g34010, LOC_Os02g35640, LOC_Os05g32230, LOC_Os07g12650, LOC_Os01g18500, LOC_Os11g28900, LOC_Os04g55330, LOC_Os01g65000, LOC_Os04g02360, LOC_Os02g47580, LOC_Os11g35810, LOC_Os04g53550, LOC_Os02g47200, LOC_Os05g48520, LOC_Os08g37960, LOC_Os02g08490, LOC_Os11g32300, LOC_Os08g13490, LOC_Os01g10090,
LOC_Os03g58750, LOC_Os09g15840, LOC_Os06g08564, LOC_Os11g27980, LOC_Os11g06850, LOC_Os04g35770, LOC_Os08g39830, LOC_Os08g32990, LOC_Os11g15000, LOC_Os04g51900, LOC_Os05g27370, LOC_Os09g27970, LOC_Os12g08660, LOC_Os09g02300, LOC_Os08g43550, LOC_Os03g50190, LOC_Os09g33710, LOC_Os03g41070, LOC_Os10g38550, LOC_Os07g10660, LOC_Os03g04010, LOC_Os07g27980, LOC_Os12g11060, LOC_Os07g11550, LOC_Os01g68760,
LOC_Os05g16400, LOC_Os06g16530, LOC_Os11g41230, LOC_Os05g15120, LOC_Os04g23990, LOC_Os03g19375, LOC_Os04g23240, LOC_Os03g36080, LOC_Os05g19280, LOC_Os10g26070, LOC_Os01g42470, LOC_Os01g06360, LOC_Os02g30540, LOC_Os02g04900, LOC_Os07g12570, LOC_Os02g29480, LOC_Os08g26060, LOC_Os07g39960, LOC_Os12g24100, LOC_Os03g54980, LOC_Os11g05630, LOC_Os06g46450, LOC_Os05g51754, EIF4A3A, LOC_Os05g41570,
LOC_Os04g50720, LOC_Os12g26650, LOC_Os04g45440, LOC_Os04g55980, LOC_Os08g25100, LOC_Os03g38660, LOC_Os08g27710, LOC_Os02g06880, LOC_Os12g02440, LOC_Os01g21260, LOC_Os07g26240, LOC_Os02g40514, LOC_Os11g38850, LOC_Os03g51260, LOC_Os01g69890, LOC_Os04g02300, LOC_Os02g24340, LOC_Os07g12280, LOC_Os11g02120, LOC_Os02g20150, LOC_Os06g40090, LOC_Os03g26280, LOC_Os03g64360, LOC_Os10g34083, LOC_Os04g20930,
LOC_Os07g05520, LOC_Os06g36910, LOC_Os03g22950, LOC_Os08g12320, LOC_Os05g20304, LOC_Os12g41360, LOC_Os05g43950, LOC_Os01g58390, LOC_Os05g03299, LOC_Os09g04120, LOC_Os09g30050, LOC_Os07g29950, LOC_Os04g46690, LOC_Os12g14110, LOC_Os01g28410, LOC_Os12g42820, LOC_Os06g49710, LOC_Os12g27320, LOC_Os03g31634, LOC_Os12g37090, LOC_Os01g12270, LOC_Os11g34824, LOC_Os04g13874, LOC_Os10g05010, LOC_Os03g55784,
LOC_Os05g23420, LOC_Os06g02350, LOC_Os03g17230, LOC_Os07g49300, LOC_Os05g30390, LOC_Os11g30140, LOC_Os12g02210, LOC_Os04g49954, LOC_Os06g04450, LOC_Os11g06030, LOC_Os01g62600, LOC_Os12g42660, LOC_Os12g44160, LOC_Os05g27920, LOC_Os03g30720, LOC_Os02g01190, LOC_Os05g37040, LOC_Os06g39680, LOC_Os05g34020, LOC_Os05g23180, LOC_Os12g38520, LOC_Os08g01870, LOC_Os01g60660, LOC_Os02g06754, LOC_Os11g40170,
LOC_Os02g16080, LOC_Os02g53100, LOC_Os09g21170, LOC_Os03g18410, LOC_Os03g29065, LOC_Os01g53840, LOC_Os03g48380, LOC_Os07g30369, LOC_Os08g03002, LOC_Os11g19050, LOC_Os08g44440, LOC_Os11g11620, LOC_Os03g38745, LOC_Os01g07110, LOC_Os01g29760, LOC_Os11g08020, LOC_Os09g24050, LOC_Os01g16340, LOC_Os07g43690, LOC_Os01g45260, LOC_Os10g03630, LOC_Os06g06130, LOC_Os06g44970, LOC_Os02g17220, LOC_Os01g70230
